Type II secretion/Type IV pili in Caldicellulosiruptor saccharolyticus DSM 8903

Genome GCF_000016545.1 (Clostridia); 9 of 27 orthologous groups present.

- GspE, Type II secretion system/type IV pilus assembly ATPase GspE/PulE/PilB (COG2804): CSAC_RS05380 (WP_011916621.1, 570 aa)
- GspF, Type II secretion system/type IV pilus membrane platform protein GspF/PulF/PilC (COG1459): CSAC_RS05390 (WP_011916623.1, 403 aa)
- GspL, Type II secretion system/type IV pilus alignment protein GspL/PulL/PilM (COG4972): CSAC_RS05425 (WP_011916630.1, 320 aa)
- GspM, Type II secretion system/type IV pilus alignment protein GspM/PulM/PilN (COG3166): CSAC_RS05430 (WP_011916631.1, 177 aa)
- GspO, Type II secretion system/type IV prepilin peptidase GspO/PulO/PilD (COG1989): CSAC_RS05405 (WP_011916626.1, 258 aa), CSAC_RS07225 (WP_011916960.1, 149 aa)
- GspO, Type II secretion system/type IV prepilin peptidase GspO/PulO/PilD (COG2165): CSAC_RS05395 (WP_011916624.1, 138 aa), CSAC_RS05440 (WP_011916633.1, 282 aa)
- PilO, Type II secretion system/type IV pilus alignment protein PilO (COG3167): CSAC_RS05435 (WP_011916632.1, 214 aa)
- PilF, Type IV pilus assembly pilotin PilF, contains TPR repeats (COG3063): CSAC_RS13015 (WP_011918064.1, 726 aa)
- PilT, Type IV pilus retraction ATPase PilT/PilU (COG2805): CSAC_RS05385 (WP_011916622.1, 351 aa)
Not found in this genome: EpsS (COG6003), FimT (COG4970), GspC (COG3031), GspD (COG1450), GspN (COG6001), GspS (COG6002), ComE (COG4796), PulJ (COG4795), FimV (COG3170), PilA (COG4969), PilE (COG4968), PilJ (COG6004), PilV (COG4967), PilW (COG4966), PilX (COG4726), PilY1 (COG3419), PilX2 (COG6006), PilY2 (COG6005)
